Organism: Deinococcus reticulitermitis. Proteins placed by automatic annotation (unreviewed entries).

Sub-pathway: 2-hydroxy-3-oxobutyl phosphate from D-ribulose 5-phosphate
Step 1 of 1: 3,4-dihydroxy-2-butanone-4-phosphate synthase (EC 4.1.99.12); GTP cyclohydrolase II (EC 3.5.4.25). Genes: ribBA (SAMN04488058_10780, A0A1H6YQ50)
  D-ribulose 5-phosphate = (2S)-2-hydroxy-3-oxobutyl phosphate + formate + H(+) [RHEA:18457]
  GTP + 4 H2O = 2,5-diamino-6-hydroxy-4-(5-phosphoribosylamino)-pyrimidine + formate + 2 phosphate + 3 H(+) [RHEA:23704]

Sub-pathway: 5-amino-6-(D-ribitylamino)uracil from GTP
Step 2 of 4: diaminohydroxyphosphoribosylaminopyrimidine deaminase (EC 3.5.4.26); 5-amino-6-(5-phosphoribosylamino)uracil reductase (EC 1.1.1.193). Genes: SAMN04488058_10778 (A0A1H6YG08)
  2,5-diamino-6-hydroxy-4-(5-phosphoribosylamino)-pyrimidine + H2O + H(+) = 5-amino-6-(5-phospho-D-ribosylamino)uracil + NH4(+) [RHEA:21868]
  5-amino-6-(5-phospho-D-ribitylamino)uracil + NADP(+) = 5-amino-6-(5-phospho-D-ribosylamino)uracil + NADPH + H(+) [RHEA:17845]

Sub-pathway: riboflavin from 2-hydroxy-3-oxobutyl phosphate and 5-amino-6-(D-ribitylamino)uracil
Step 1 of 2: 6,7-dimethyl-8-ribityllumazine synthase (EC 2.5.1.78). Genes: ribH (SAMN04488058_10783, A0A1H6YI62)
  (2S)-2-hydroxy-3-oxobutyl phosphate + 5-amino-6-(D-ribitylamino)uracil = 6,7-dimethyl-8-(1-D-ribityl)lumazine + phosphate + 2 H2O + H(+) [RHEA:26152]

Pathway: riboflavin biosynthesis (cofactor biosynthesis) in Deinococcus reticulitermitis.
